Citrate cycle (TCA cycle) - Desulfomicrobium baculatum
KEGG pathway dba00020
Organism: Desulfomicrobium baculatum (Prokaryotes > Bacteria > Thermodesulfobacteriota > Desulfomicrobium)
Derived from the reference map by orthology, which does not show that the pathway is active here.
Class: Metabolism > Carbohydrate metabolism

The citrate cycle (TCA cycle, Krebs cycle) is an important aerobic pathway for the final steps of the oxidation of carbohydrates and fatty acids. The cycle starts with acetyl-CoA, the activated form of acetate, derived from glycolysis and pyruvate oxidation for carbohydrates and from beta oxidation of fatty acids. The two-carbon acetyl group in acetyl-CoA is transferred to the four-carbon compound of oxaloacetate to form the six-carbon compound of citrate. In a series of reactions two carbons in citrate are oxidized to CO2 and the reaction pathway supplies NADH for use in the oxidative phosphorylation and other metabolic processes. The pathway also supplies important precursor metabolites including 2-oxoglutarate. At the end of the cycle the remaining four-carbon part is transformed back to oxaloacetate. According to the genome sequence data, many organisms seem to lack genes for the full cycle, but contain genes for specific segments.

## Citrate cycle, first carbon oxidation, oxaloacetate => 2-oxoglutarate (module M00010, complete in this genome)
(1) Oxaloacetate + Acetyl-CoA <=> Citrate. Citrate + CoA <=> Acetyl-CoA + H2O + Oxaloacetate (R00351, EC 2.3.3.1). Catalysed by citrate synthase: Dbac_1476.
(2) Citrate <=> Isocitrate. Citrate <=> cis-Aconitate + H2O (R01325, EC 4.2.1.3). Catalysed by aconitate hydratase: Dbac_3193. Then: Isocitrate <=> cis-Aconitate + H2O (R01900, EC 4.2.1.3). Catalysed by aconitate hydratase: Dbac_3193. Alternatively: Citrate <=> Isocitrate (R01324, EC 4.2.1.3). Catalysed by aconitate hydratase: Dbac_3193.
(3) Isocitrate => 2-Oxoglutarate. Isocitrate + NADP+ <=> Oxalosuccinate + NADPH + H+ (R01899, EC 1.1.1.42). Catalysed by isocitrate dehydrogenase: Dbac_1985. Then: Oxalosuccinate <=> 2-Oxoglutarate + CO2 (R00268, EC 1.1.1.42). Catalysed by isocitrate dehydrogenase: Dbac_1985. Alternatively: Isocitrate + NADP+ <=> 2-Oxoglutarate + CO2 + NADPH + H+ (R00267, EC 1.1.1.42). Catalysed by isocitrate dehydrogenase: Dbac_1985.

## Citrate cycle (TCA cycle, Krebs cycle) (module M00009, partly present)
(1) Acetyl-CoA + Oxaloacetate <=> Citrate. Reaction R00351 (Dbac_1476), as in step 1 of module M00010.
(2) Citrate <=> Isocitrate. Reaction R01325 (Dbac_3193), as in step 2 of module M00010. Then: Reaction R01900 (Dbac_3193), as in step 2 of module M00010. Alternatively: Reaction R01324 (Dbac_3193), as in step 2 of module M00010.
(3) Isocitrate => 2-Oxoglutarate. Reaction R01899 (Dbac_1985), as in step 3 of module M00010. Then: Reaction R00268 (Dbac_1985), as in step 3 of module M00010. Alternatively: Reaction R00267 (Dbac_1985), as in step 3 of module M00010.
(4) 2-Oxoglutarate + Enzyme N6-(lipoyl)lysine => [Dihydrolipoyllysine-residue succinyltransferase] S-succinyldihydrolipoyllysine. Reaction R00621 then R03316 or R01700. No gene is listed for this step.
(5) [Dihydrolipoyllysine-residue succinyltransferase] S-succinyldihydrolipoyllysine <=> Succinyl-CoA + Enzyme N6-(dihydrolipoyl)lysine. Reaction R02570. No gene is listed for this step.
(6) Enzyme N6-(dihydrolipoyl)lysine <=> Enzyme N6-(lipoyl)lysine. Enzyme N6-(dihydrolipoyl)lysine + NAD+ <=> Enzyme N6-(lipoyl)lysine + NADH + H+ (R07618, EC 1.8.1.4). Catalysed by dihydrolipoyl dehydrogenase: Dbac_0562.
  Alternative to steps 4-5: 2-Oxoglutarate <=> Succinyl-CoA. 2 Reduced ferredoxin + Succinyl-CoA + CO2 + 2 H+ <=> 2 Oxidized ferredoxin + 2-Oxoglutarate + CoA (R01197, EC 1.2.7.11, 1.2.7.3). Catalysed by 2-oxoglutarate/2-oxoacid ferredoxin oxidoreductase subunit alpha: Dbac_0088, Dbac_0188, Dbac_2721; 2-oxoglutarate/2-oxoacid ferredoxin oxidoreductase subunit beta: Dbac_0089, Dbac_0189, Dbac_2722; 2-oxoglutarate ferredoxin oxidoreductase subunit delta: Dbac_0087, Dbac_2720; 2-oxoglutarate ferredoxin oxidoreductase subunit gamma: Dbac_0090, Dbac_2723.
(7) Succinyl-CoA <=> Succinate. ATP + Succinate + CoA <=> ADP + Orthophosphate + Succinyl-CoA (R00405, EC 6.2.1.5). Catalysed by succinyl-CoA synthetase alpha subunit: Dbac_1836.
(8) Succinate <=> Fumarate. Quinone + Succinate <=> Hydroquinone + Fumarate (R02164, EC 1.3.5.1). Catalysed by succinate dehydrogenase flavoprotein subunit: Dbac_3065; succinate dehydrogenase iron-sulfur subunit: Dbac_3064; succinate dehydrogenase subunit C: Dbac_3066.
(9) Fumarate <=> (S)-Malate. (S)-Malate <=> Fumarate + H2O (R01082, EC 4.2.1.2). Catalysed by fumarate hydratase subunit alpha: Dbac_3063; fumarate hydratase subunit beta: Dbac_3062; fumarate hydratase, class II: Dbac_0083.
(10) (S)-Malate => Oxaloacetate. Reaction R00342 or R00361. No gene is listed for this step.

## Further reactions
  Pyruvate <=> Acetyl-CoA. 2 Reduced ferredoxin + Acetyl-CoA + CO2 + 2 H+ <=> 2 Oxidized ferredoxin + Pyruvate + CoA (R01196, EC 1.2.7.1, 1.2.7.11). Catalysed by 2-oxoglutarate/2-oxoacid ferredoxin oxidoreductase subunit alpha: Dbac_0088, Dbac_0188, Dbac_2721; 2-oxoglutarate/2-oxoacid ferredoxin oxidoreductase subunit beta: Dbac_0089, Dbac_0189, Dbac_2722; pyruvate-ferredoxin/flavodoxin oxidoreductase: Dbac_1044.
  Pyruvate => Oxaloacetate. ATP + Pyruvate + HCO3- <=> ADP + Orthophosphate + Oxaloacetate (R00344, EC 6.4.1.1). Catalysed by pyruvate carboxylase: Dbac_0873, Dbac_2160.

## Compounds on the reference map, across all species
Pyruvate; Acetyl-CoA; 2-Oxoglutarate; Oxaloacetate; Succinate; Thiamin diphosphate; Phosphoenolpyruvate; Succinyl-CoA; Fumarate; (S)-Malate; Citrate; Isocitrate; cis-Aconitate; 2-(alpha-Hydroxyethyl)thiamine diphosphate; Oxalosuccinate; 3-Carboxy-1-hydroxypropyl-ThPP; Enzyme N6-(lipoyl)lysine; Enzyme N6-(dihydrolipoyl)lysine; [Dihydrolipoyllysine-residue succinyltransferase] S-succinyldihydrolipoyllysine; [Dihydrolipoyllysine-residue acetyltransferase] S-acetyldihydrolipoyllysine

## Modules complete in this genome
  Citrate cycle, first carbon oxidation, oxaloacetate => 2-oxoglutarate (M00010)
  Pyruvate oxidation, pyruvate => acetyl-CoA (M00307)

## Related pathways
  Glycolysis / Gluconeogenesis; Ascorbate and aldarate metabolism; Fatty acid biosynthesis; Fatty acid degradation; Oxidative phosphorylation; Arginine biosynthesis; Alanine, aspartate and glutamate metabolism; Valine, leucine and isoleucine degradation; Tyrosine metabolism; D-Amino acid metabolism; Glyoxylate and dicarboxylate metabolism
